Ubiquinone and other terpenoid-quinone biosynthesis - Chlorobium chlorochromatii
KEGG pathway cch00130
Organism: Chlorobium chlorochromatii (Prokaryotes > Bacteria > Chlorobiota > Chlorobium)
Genes are placed on KEGG's reference pathway by orthology. The organism may not use every step.
Class: Metabolism > Metabolism of cofactors and vitamins

Ubiquinone (UQ), also called coenzyme Q, and plastoquinone (PQ) are electron carriers in oxidative phosphorylation and photosynthesis, respectively. The quinoid nucleus of ubiquinone is derived from the shikimate pathway; 4-hydroxybenzoate is directly formed from chorismate in bacteria, while it can be formed from either chorismate or tyrosine in yeast. The following biosynthesis of terpenoid moiety involves reactions of prenylation, decarboxylation, and three hydroxylations alternating with three methylations. The order of these reactions are somewhat different between bacteria and yeast. Phylloquinone (vitamin K1), menaquinone (vitamin K2), and tocopherol (vitamin E) are fat-soluble vitamins. Phylloquinone is a compound present in all photosynthetic plants serving as a cofactor for photosystem I-mediated electron transport. Menaquinone is an obligatory component of the electron-transfer pathway in bacteria.

## Menaquinone biosynthesis, chorismate (+ polyprenyl-PP) => menaquinol (module M00116, complete in this genome)
(1) Chorismate <=> Isochorismate (R01717, EC 5.4.4.2). Catalysed by menaquinone-specific isochorismate synthase: Cag_1701.
(2) Isochorismate => 2-Succinyl-5-enolpyruvyl-6-hydroxy-3-cyclohexene-1-carboxylate. Isochorismate + 2-Oxoglutarate <=> 2-Succinyl-5-enolpyruvyl-6-hydroxy-3-cyclohexene-1-carboxylate + CO2 (R08165, EC 2.2.1.9). Catalysed by 2-succinyl-5-enolpyruvyl-6-hydroxy-3-cyclohexene-1-carboxylate synthase: Cag_1700.
(3) 2-Succinyl-5-enolpyruvyl-6-hydroxy-3-cyclohexene-1-carboxylate => (1R,6R)-6-Hydroxy-2-succinylcyclohexa-2,4-diene-1-carboxylate. 2-Succinyl-5-enolpyruvyl-6-hydroxy-3-cyclohexene-1-carboxylate <=> (1R,6R)-6-Hydroxy-2-succinylcyclohexa-2,4-diene-1-carboxylate + Pyruvate (R08166, EC 4.2.99.20). Catalysed by 2-succinyl-6-hydroxy-2,4-cyclohexadiene-1-carboxylate synthase: Cag_1720.
(4) (1R,6R)-6-Hydroxy-2-succinylcyclohexa-2,4-diene-1-carboxylate => 2-Succinylbenzoate. 2-Succinylbenzoate + H2O <=> (1R,6R)-6-Hydroxy-2-succinylcyclohexa-2,4-diene-1-carboxylate (R04031, EC 4.2.1.113). Catalysed by o-succinylbenzoate synthase: Cag_1718.
(5) 2-Succinylbenzoate => 2-Succinylbenzoyl-CoA. ATP + 2-Succinylbenzoate + CoA <=> AMP + Diphosphate + 2-Succinylbenzoyl-CoA (R04030, EC 6.2.1.26). Catalysed by o-succinylbenzoate---CoA ligase: Cag_1672.
(6) 2-Succinylbenzoyl-CoA <=> 1,4-Dihydroxy-2-naphthoyl-CoA. 2-Succinylbenzoyl-CoA <=> 1,4-Dihydroxy-2-naphthoyl-CoA + H2O (R07263, EC 4.1.3.36). Catalysed by naphthoate synthase: Cag_1719.
(7) 1,4-Dihydroxy-2-naphthoyl-CoA => 1,4-Dihydroxy-2-naphthoate. 1,4-Dihydroxy-2-naphthoyl-CoA + H2O <=> 1,4-Dihydroxy-2-naphthoate + CoA (R07262, EC 3.1.2.28). Catalysed by 1,4-dihydroxy-2-naphthoyl-CoA hydrolase: Cag_0930.
(8) 1,4-Dihydroxy-2-naphthoate + all-trans-Polyprenyl diphosphate => Demethylmenaquinol. all-trans-Polyprenyl diphosphate + 1,4-Dihydroxy-2-naphthoate <=> Demethylmenaquinol + Diphosphate + CO2 (R10757, EC 2.5.1.74). Catalysed by 1,4-dihydroxy-2-naphthoate polyprenyltransferase: Cag_0943.
(9) Demethylmenaquinol => Menaquinol. Demethylmenaquinol + S-Adenosyl-L-methionine <=> Menaquinol + S-Adenosyl-L-homocysteine (R09736, EC 2.1.1.163). Catalysed by demethylmenaquinone methyltransferase / 2-methoxy-6-polyprenyl-1,4-benzoquinol methylase: Cag_0560.

## Further reactions
* 2-Methoxy-6-all-trans-polyprenyl-1,4-benzoquinol => 5-Methoxy-2-methyl-3-(all-trans-polyprenyl)benzene-1,4-diol. S-Adenosyl-L-methionine + 2-Methoxy-6-all-trans-polyprenyl-1,4-benzoquinol <=> S-Adenosyl-L-homocysteine + 5-Methoxy-2-methyl-3-(all-trans-polyprenyl)benzene-1,4-diol (R09737, EC 2.1.1.201). Catalysed by demethylmenaquinone methyltransferase / 2-methoxy-6-polyprenyl-1,4-benzoquinol methylase: Cag_0560.
* 2-Polyprenyl-6-methoxy-1,4-benzoquinone + S-Adenosyl-L-methionine <=> 2-Polyprenyl-3-methyl-6-methoxy-1,4-benzoquinone + S-Adenosyl-L-homocysteine (R08774). Catalysed by demethylmenaquinone methyltransferase / 2-methoxy-6-polyprenyl-1,4-benzoquinol methylase: Cag_0560.

## Compounds on the reference map, across all species
L-Tyrosine; 4-Hydroxybenzoate; p-Coumaroyl-CoA; Chorismate; Geranyl diphosphate; Geranylgeranyl diphosphate; Ubiquinol; Ubiquinone; trans-Cinnamate; Homogentisate; 4-Coumarate; Menaquinone; Isochorismate; 3-(4-Hydroxyphenyl)pyruvate; Phylloquinone; alpha-Tocopherol; gamma-Tocopherol; 2-Succinylbenzoate; 4-Hydroxybenzoyl-CoA; 2-Succinylbenzoyl-CoA; Phylloquinol; 1,4-Dihydroxy-2-naphthoate; (R)-3-(4-Hydroxyphenyl)lactate; 4-(beta-D-Glucosyloxy)benzoate; all-trans-Nonaprenyl diphosphate; Phytyl diphosphate; 2-Polyprenylphenol; (1R,6R)-6-Hydroxy-2-succinylcyclohexa-2,4-diene-1-carboxylate; Menaquinol; all-trans-Polyprenyl diphosphate; 4-Hydroxy-3-polyprenylbenzoate; Vitamin K1 epoxide; Spirodilactone; Geranylhydroquinone; 2-Phytyl-1,4-naphthoquinone; delta-Tocopherol; beta-Tocopherol; alpha-Tocotrienol; beta-Tocotrienol; gamma-Tocotrienol; delta-Tocotrienol; 1,4-Dihydroxy-2-naphthoyl-CoA; 2-Methyl-6-phytylquinol; 2,3-Dimethyl-5-phytylquinol; 2-Succinyl-5-enolpyruvyl-6-hydroxy-3-cyclohexene-1-carboxylate; Plastoquinol-9; Futalosine; Dehypoxanthine futalosine; Cyclic dehypoxanthine futalosine; 1,4-Dihydroxy-6-naphthoate; Shikonin; 2-Polyprenyl-6-hydroxyphenol; 2-Polyprenyl-6-methoxyphenol; 3,4-Dihydroxy-5-polyprenylbenzoate; 3-Methoxy-4-hydroxy-5-polyprenylbenzoate; 2-Polyprenyl-3-methyl-6-methoxy-1,4-benzoquinone; 2-Polyprenyl-3-methyl-5-hydroxy-6-methoxy-1,4-benzoquinone; 2-Methyl-6-solanyl-1,4-benzoquinol; Geranyl-hydroxybenzoate; 3''-Hydroxy-geranylhydroquinone; Deoxyshikonin; Dihydroechinofuran; Dihydroshikonofuran; Demethylmenaquinol; 2-Methoxy-6-all-trans-polyprenyl-1,4-benzoquinol; 5-Methoxy-2-methyl-3-(all-trans-polyprenyl)benzene-1,4-diol; 2,3-Epoxymenaquinone; 6-Geranylgeranyl-2-methylbenzene-1,4-diol; 6-Geranylgeranyl-2,3-dimethylbenzene-1,4-diol; 3-[(1-Carboxyvinyl)oxy]benzoate; 6-Amino-6-deoxyfutalosine; Demethylphylloquinol; 3-Demethylubiquinol; 2-Carboxy-1,4-naphthoquinone

## Modules complete in this genome
* Menaquinone biosynthesis, chorismate (+ polyprenyl-PP) => menaquinol (M00116)

## Related pathways
* Oxidative phosphorylation; Phenylalanine, tyrosine and tryptophan biosynthesis; Terpenoid backbone biosynthesis
